MapMan bin: Protein homeostasis > ubiquitin-proteasome system > 26S proteasome > 20S core particle > beta-type components
Species: Avicennia marina
Database: MapMan bin assignment (PLAZA 5.0)
Identifier: 19.2.5.1.2
Parent bin: Protein homeostasis > ubiquitin-proteasome system > 26S proteasome > 20S core particle
Child terms with annotated genes: Protein homeostasis > ubiquitin-proteasome system > 26S proteasome > 20S core particle > beta-type components > component beta type-1 (1); Protein homeostasis > ubiquitin-proteasome system > 26S proteasome > 20S core particle > beta-type components > component beta type-2 (2); Protein homeostasis > ubiquitin-proteasome system > 26S proteasome > 20S core particle > beta-type components > component beta type-3 (2); Protein homeostasis > ubiquitin-proteasome system > 26S proteasome > 20S core particle > beta-type components > component beta type-4 (2); Protein homeostasis > ubiquitin-proteasome system > 26S proteasome > 20S core particle > beta-type components > component beta type-5 (2); Protein homeostasis > ubiquitin-proteasome system > 26S proteasome > 20S core particle > beta-type components > component beta type-6 (3); Protein homeostasis > ubiquitin-proteasome system > 26S proteasome > 20S core particle > beta-type components > component beta type-7 (2)

Protein homeostasis > ubiquitin-proteasome system > 26S proteasome > 20S core particle > beta-type components > component beta type-1 (1):
MSTRG.10467

Protein homeostasis > ubiquitin-proteasome system > 26S proteasome > 20S core particle > beta-type components > component beta type-2 (2):
MSTRG.551 MSTRG.7950

Protein homeostasis > ubiquitin-proteasome system > 26S proteasome > 20S core particle > beta-type components > component beta type-3 (2):
- MSTRG.25369
- MSTRG.1425

Protein homeostasis > ubiquitin-proteasome system > 26S proteasome > 20S core particle > beta-type components > component beta type-4 (2):
MSTRG.9968, MSTRG.4045

Protein homeostasis > ubiquitin-proteasome system > 26S proteasome > 20S core particle > beta-type components > component beta type-5 (2):
- MSTRG.2454
- MSTRG.13316

Protein homeostasis > ubiquitin-proteasome system > 26S proteasome > 20S core particle > beta-type components > component beta type-6 (3):
MSTRG.17194, MSTRG.17195, MSTRG.28187

Protein homeostasis > ubiquitin-proteasome system > 26S proteasome > 20S core particle > beta-type components > component beta type-7 (2):
MSTRG.11195, MSTRG.22805
